Organism: Silvanigrella paludirubra. Proteins placed by automatic annotation (unreviewed entries).

Member: D-alanine--D-alanine ligase (EC 6.3.2.4). Genes: ddl (GCL60_02025, A0A6N6VY83)
  2 D-alanine + ATP = D-alanyl-D-alanine + ADP + phosphate + H(+) [RHEA:11224]
Member: UDP-N-acetylmuramate dehydrogenase (EC 1.3.1.98). Genes: murB (GCL60_05150, A0A6N6VV59)
  UDP-N-acetyl-alpha-D-muramate + NADP(+) = UDP-N-acetyl-3-O-(1-carboxyvinyl)-alpha-D-glucosamine + NADPH + H(+) [RHEA:12248]
Member: glutamate racemase (EC 5.1.1.3). Genes: murI (GCL60_12650, A0A6N6VVW1)
  L-glutamate = D-glutamate [RHEA:12813]
Member: UDP-N-acetylmuramoyl-L-alanine--D-glutamate ligase (EC 6.3.2.9). Genes: murD (GCL60_08460, A0A6N6VVZ0)
  UDP-N-acetyl-alpha-D-muramoyl-L-alanine + D-glutamate + ATP = UDP-N-acetyl-alpha-D-muramoyl-L-alanyl-D-glutamate + ADP + phosphate + H(+) [RHEA:16429]
Member: UDP-N-acetylmuramate--L-alanine ligase (EC 6.3.2.8). Genes: murC (GCL60_08450, A0A6N6VRY4)
  UDP-N-acetyl-alpha-D-muramate + L-alanine + ATP = UDP-N-acetyl-alpha-D-muramoyl-L-alanine + ADP + phosphate + H(+) [RHEA:23372]
Member: UDP-N-acetylmuramoyl-L-alanyl-D-glutamate--2,6-diaminopimelate ligase (EC 6.3.2.13). Genes: murE (GCL60_08470, A0A6N6VT93)
  UDP-N-acetyl-alpha-D-muramoyl-L-alanyl-D-glutamate + meso-2,6-diaminopimelate + ATP = UDP-N-acetyl-alpha-D-muramoyl-L-alanyl-gamma-D-glutamyl-meso-2,6-diaminopimelate + ADP + phosphate + H(+) [RHEA:23676]
Member: peptidoglycan glycosyltransferase (EC 2.4.99.28). Genes: GCL60_12070 (A0A6N6VQR1)
  [GlcNAc-(1->4)-Mur2Ac(oyl-L-Ala-gamma-D-Glu-L-Lys-D-Ala-D-Ala)](n)-di-trans,octa-cis-undecaprenyl diphosphate + beta-D-GlcNAc-(1->4)-Mur2Ac(oyl-L-Ala-gamma-D-Glu-L-Lys-D-Ala-D-Ala)-di-trans,octa-cis-undecaprenyl diphosphate = [GlcNAc-(1->4)-Mur2Ac(oyl-L-Ala-gamma-D-Glu-L-Lys-D-Ala-D-Ala)](n+1)-di-trans,octa-cis-undecaprenyl diphosphate + di-trans,octa-cis-undecaprenyl diphosphate + H(+) [RHEA:23708]
Member: phospho-N-acetylmuramoyl-pentapeptide-transferase (EC 2.7.8.13). Genes: mraY (GCL60_08465, A0A6N6VSD8)
  UDP-N-acetyl-alpha-D-muramoyl-L-alanyl-gamma-D-glutamyl-meso-2,6-diaminopimeloyl-D-alanyl-D-alanine + di-trans,octa-cis-undecaprenyl phosphate = di-trans,octa-cis-undecaprenyl diphospho-N-acetyl-alpha-D-muramoyl-L-alanyl-D-glutamyl-meso-2,6-diaminopimeloyl-D-alanyl-D-alanine + UMP [RHEA:28386]
Member: undecaprenyldiphospho-muramoylpentapeptide beta-N-acetylglucosaminyltransferase (EC 2.4.1.227). Genes: murG (GCL60_14520, A0A6N6VPC1)
  di-trans,octa-cis-undecaprenyl diphospho-N-acetyl-alpha-D-muramoyl-L-alanyl-D-glutamyl-meso-2,6-diaminopimeloyl-D-alanyl-D-alanine + UDP-N-acetyl-alpha-D-glucosamine = di-trans,octa-cis-undecaprenyl diphospho-[N-acetyl-alpha-D-glucosaminyl-(1->4)]-N-acetyl-alpha-D-muramoyl-L-alanyl-D-glutamyl-meso-2,6-diaminopimeloyl-D-alanyl-D-alanine + UDP + H(+) [RHEA:31227]
Other members. Genes: GCL60_15790 (A0A6N6VS13), GCL60_01570 (A0A6N6VZC3)

Pathway: peptidoglycan biosynthesis (cell wall biogenesis) in Silvanigrella paludirubra.
